Organism: Aquilegia oxysepala
Source: MapMan bin assignment (PLAZA 5.0)

Genes assigned to this bin (2):
- Aqoxy7G00066
- Aqoxy7G00833

MapMan bin: RNA biosynthesis > RNA polymerase II-dependent transcription > transcription co-activation > TAF module shared with SAGA/TFIId complexes > component TAF10
Identifier: 15.3.4.1.4
Parent bin: RNA biosynthesis > RNA polymerase II-dependent transcription > transcription co-activation > TAF module shared with SAGA/TFIId complexes
